A KEGG organism pathway
Organism: Rothia dentocariosa (Prokaryotes > Bacteria > Actinomycetota > Rothia)
The steps and any description are KEGG's general ones. This genome's genes are matched to them by orthology.

[Reactions]
Phosphatidate => CDP-diacylglycerol. CTP + Phosphatidate <=> Diphosphate + CDP-diacylglycerol (R01799, EC 2.7.7.41). Catalysed by phosphatidate cytidylyltransferase: cdsA (HMPREF0733_11538).
sn-Glycerol 3-phosphate <=> Glycerone phosphate. sn-Glycerol 3-phosphate + NAD+ <=> Glycerone phosphate + NADH + H+ (R00842, EC 1.1.1.94). Catalysed by glycerol-3-phosphate dehydrogenase (NAD(P)+): HMPREF0733_12142.
1-Acyl-sn-glycerol 3-phosphate => Phosphatidate. Phosphatidate + CoA <=> 1-Acyl-sn-glycerol 3-phosphate + Acyl-CoA (R02241, EC 2.3.1.51). Catalysed by 1-acyl-sn-glycerol-3-phosphate acyltransferase: HMPREF0733_11655, HMPREF0733_11864.
sn-Glycerol 3-phosphate <=> Glycerone phosphate. sn-Glycerol 3-phosphate + NADP+ <=> Glycerone phosphate + NADPH + H+ (R00844, EC 1.1.1.94). Catalysed by glycerol-3-phosphate dehydrogenase (NAD(P)+): HMPREF0733_12142.
sn-Glycerol 3-phosphate <=> Glycerone phosphate. sn-Glycerol 3-phosphate + FAD <=> Glycerone phosphate + FADH2 (R00848, EC 1.1.5.3). Catalysed by glycerol-3-phosphate dehydrogenase: HMPREF0733_11644.
sn-Glycerol 3-phosphate => CDP-glycerol. CTP + sn-Glycerol 3-phosphate <=> Diphosphate + CDP-glycerol (R00856, EC 2.7.7.39). Catalysed by glycerol-3-phosphate cytidylyltransferase: HMPREF0733_11469.
CDP-diacylglycerol => Phosphatidylglycerophosphate. CDP-diacylglycerol + sn-Glycerol 3-phosphate <=> CMP + Phosphatidylglycerophosphate (R01801, EC 2.7.8.5). Catalysed by CDP-diacylglycerol---glycerol-3-phosphate 3-phosphatidyltransferase: pgsA (HMPREF0733_11575).
Phosphatidylglycerol => Cardiolipin. 2 Phosphatidylglycerol <=> Cardiolipin + Glycerol (R07390, EC 2.7.8.-). Catalysed by cardiolipin synthase A/B: HMPREF0733_11191.

The pathway described above: Glycerophospholipid metabolism - Rothia dentocariosa
KEGG pathway rdn00564
Class: Metabolism > Lipid metabolism
